MapMan bin: Solute transport > carrier-mediated transport > ZIP family > metal cation transporter (ZIP13)
Species: Chara braunii
Database: MapMan bin assignment (PLAZA 5.0)
Identifier: 24.2.11.2
Parent bin: Solute transport > carrier-mediated transport > ZIP family

Genes assigned to this bin (1):
- CBR_g164
